Carbohydrate-active enzymes of one genome, by CAZy family (locus or protein name [GenBank protein]).
Glycoside Hydrolases (GH) in 134 proteins; GlycosylTransferases (GT) in 69 proteins; Polysaccharide Lyases (PL) in 21 proteins; Carbohydrate Esterases (CE) in 23 proteins; Carbohydrate-Binding Modules (CBM) in 69 proteins

GH1 (7): SOCE836_044190 (BglX) [AUX32282.1]; SOCE836_054390 (BglX) [AUX33284.1]; SOCE836_067890 [AUX34613.1]; SOCE836_055950 (BglX) [AUX33435.1]; SOCE836_080600 (RfbD) [AUX35859.1]; SOCE836_091720 (BglX) [AUX36953.1]; SOCE836_064960 [AUX34324.1]
GH2 (2): SOCE836_064980 [AUX34326.1]; SOCE836_080630 [AUX35862.1]
GH3 (5): SOCE836_083740 (BglX) [AUX36168.1]; SOCE836_089800 [AUX36765.1]; SOCE836_032760 [AUX31151.1]; SOCE836_055900 [AUX33430.1]; SOCE836_102740 [AUX38036.1]
GH3+CBM6 (1): SOCE836_027990 (BglX) [AUX30688.1]
GH5 (11): SOCE836_063270 [AUX34159.1]; SOCE836_019920 [AUX29899.1]; SOCE836_009560 [AUX28871.1]; SOCE836_060420 [AUX33875.1]; SOCE836_035870 [AUX31458.1]; SOCE836_101010 [AUX37865.1]; SOCE836_075820 [AUX35391.1]; SOCE836_105280 [AUX38287.1]; SOCE836_072350 [AUX35047.1]; SOCE836_042680 [AUX32132.1]; SOCE836_040030 [AUX31870.1]
GH6 (1): SOCE836_096590 [AUX37435.1]
GH8 (3): SOCE836_003910 (XynA) [AUX28321.1]; SOCE836_067080 [AUX34534.1]; SOCE836_070950 [AUX34915.1]
GH9 (1): SOCE836_069300 [AUX34754.1]
GH10 (5): SOCE836_070770 [AUX34898.1]; SOCE836_044540 [AUX32317.1]; SOCE836_101860 [AUX37948.1]; SOCE836_041430 [AUX32007.1]; SOCE836_042730 [AUX32137.1]
GH11 (3): SOCE836_105110 (XynA) [AUX38270.1]; SOCE836_083220 [AUX36116.1]; SOCE836_024190 [AUX30319.1]
GH12 (1): SOCE836_013560 [AUX29268.1]
GH13 (8): SOCE836_066400 (MalS) [AUX34466.1]; SOCE836_006240 (MalS) [AUX28551.1]; SOCE836_037140 (fragment) [AUX31583.1]; SOCE836_030440 [AUX30930.1]; SOCE836_039020 [AUX31770.1]; SOCE836_030450 [AUX30931.1]; SOCE836_092600 (MalS) [AUX37041.1]; SOCE836_083250 [AUX36119.1]
GH15 (6): SOCE836_008020 [AUX28721.1]; SOCE836_034730 [AUX31344.1]; SOCE836_097490 (fragment) [AUX37524.1]; SOCE836_012330 [AUX29145.1]; SOCE836_095420 [AUX37320.1]; SOCE836_009420 [AUX28857.1]
GH15+CBM20 (1): SOCE836_050950 [AUX32943.1]
GH16 (3): SOCE836_049300 (fragment) [AUX32783.1]; SOCE836_100800 [AUX37844.1]; SOCE836_042570 (fragment) [AUX32121.1]
GH16+CBM61 (1): SOCE836_084990 [AUX36292.1]
GH18 (1): SOCE836_076580 [AUX35466.1]
GH20 (1): SOCE836_034200 [AUX31291.1]
GH23 (3): SOCE836_048520 (MltC) [AUX32706.1]; SOCE836_031030 [AUX30986.1]; SOCE836_077580 [AUX35564.1]
GH23+CBM50 (1): SOCE836_065230 [AUX34351.1]
GH23+CBM50+CBM50 (1): SOCE836_021050 (MltC) [AUX30010.1]
GH26 (1): SOCE836_062060 [AUX34038.1]
GH27 (1): SOCE836_081840 [AUX35980.1]
GH30 (2): SOCE836_014110 [AUX29323.1]; SOCE836_082500 [AUX36044.1]
GH31 (4): SOCE836_014910 [AUX29401.1]; SOCE836_044120 (AglA) [AUX32275.1]; SOCE836_007680 [AUX28687.1]; SOCE836_027980 (AglA) [AUX30687.1]
GH35 (1): SOCE836_091030 [AUX36885.1]
GH43 (4): SOCE836_020060 [AUX29912.1]; SOCE836_062920 [AUX34124.1]; SOCE836_026680 (AbfA) [AUX30559.1]; SOCE836_041440 [AUX32008.1]
GH43+CBM13 (1): SOCE836_050840 [AUX32932.1]
GH43+CBM6 (4): SOCE836_092190 [AUX37000.1]; SOCE836_024580 [AUX30355.1]; SOCE836_054440 [AUX33289.1]; SOCE836_024490 [AUX30346.1]
GH43+CBM91 (3): SOCE836_065670 [AUX34394.1]; SOCE836_028740 [AUX30763.1]; SOCE836_097040 [AUX37479.1]
GH43+CBM91+CBM6 (1): SOCE836_019140 [AUX29821.1]
GH43+CBMnc (1): SOCE836_044180 [AUX32281.1]
GH44 (1): SOCE836_044510 [AUX32314.1]
GH52 (1): SOCE836_061960 [AUX34028.1]
GH53 (2): SOCE836_013800 (fragment) [AUX29292.1]; SOCE836_062740 [AUX34106.1]
GH57 (1): SOCE836_021380 [AUX30042.1]
GH62 (1): SOCE836_093400 [AUX37119.1]
GH62+CBM42 (1): SOCE836_093470 [AUX37126.1]
GH65 (2): SOCE836_097700 [AUX37543.1]; SOCE836_024070 [AUX30307.1]
GH67 (1): SOCE836_011220 [AUX29037.1]
GH77 (2): SOCE836_006100 (MalQ) [AUX28537.1]; SOCE836_030260 (MalQ) [AUX30912.1]
GH81 (1): SOCE836_085930 [AUX36386.1]
GH94 (1): SOCE836_079660 [AUX35768.1]
GH97+CBM20 (1): SOCE836_023900 [AUX30290.1]
GH113 (1): SOCE836_018210 [AUX29729.1]
GH114 (2): SOCE836_051170 [AUX32965.1]; SOCE836_104320 [AUX38192.1]
GH115 (1): SOCE836_051340 [AUX32982.1]
GH128 (1): SOCE836_018930 [AUX29800.1]
GH133 (2): SOCE836_031310 (MalQ) [AUX31014.1]; SOCE836_086580 (GlgX) [AUX36451.1]
GH141 (1): SOCE836_039310 [AUX31799.1]
GH146 (1): SOCE836_027670 [AUX30658.1]
GH171 (1): SOCE836_096440 [AUX37421.1]
GH172 (1): SOCE836_104270 [AUX38187.1]
GH176 (2): SOCE836_052240 [AUX33071.1]; SOCE836_012280 [AUX29140.1]
GHnc (3): SOCE836_089250 [AUX36714.1]; SOCE836_001130 [AUX28045.1]; SOCE836_070070 [AUX34829.1]
GT1 (5): SOCE836_039290 (fragment) [AUX31797.1]; SOCE836_100920 [AUX37856.1]; SOCE836_027410 (fragment) [AUX30632.1]; SOCE836_060790 [AUX33912.1]; SOCE836_023390 [AUX30240.1]
GT2 (13): SOCE836_045740 [AUX32434.1]; SOCE836_063480 [AUX34179.1]; SOCE836_073240 [AUX35136.1]; SOCE836_085020 (RfaG) [AUX36295.1]; SOCE836_020300 (NfrB) [AUX29935.1]; SOCE836_013190 (NfrB) [AUX29231.1]; SOCE836_103010 (NfrB) [AUX38062.1]; SOCE836_096150 (NfrB) [AUX37392.1]; SOCE836_088850 [AUX36677.1]; SOCE836_088380 [AUX36630.1]; SOCE836_093370 [AUX37116.1]; SOCE836_006980 [AUX28619.1]; SOCE836_031350 (RfaG) [AUX31018.1]
GT4 (33): SOCE836_003930 [AUX28323.1]; SOCE836_013440 [AUX29256.1]; SOCE836_082600 (RfaG) [AUX36054.1]; SOCE836_080620 (fragment) [AUX35861.1]; SOCE836_015360 (RfaG) [AUX29446.1]; SOCE836_055360 [AUX33377.1]; SOCE836_022600 (RfaG) [AUX30162.1]; SOCE836_015380 [AUX29448.1]; SOCE836_055370 (RfaG) [AUX33378.1]; SOCE836_063520 (RfaG) [AUX34183.1]; SOCE836_070210 (GlgA) [AUX34842.1]; SOCE836_045500 [AUX32413.1]; SOCE836_081150 [AUX35913.1]; SOCE836_015290 [AUX29439.1]; SOCE836_054120 (RfaG) [AUX33257.1]; SOCE836_018270 [AUX29735.1]; SOCE836_015340 [AUX29444.1]; SOCE836_082750 [AUX36069.1]; SOCE836_065000 (fragment) [AUX34328.1]; SOCE836_105010 (GlgA) [AUX38260.1]; SOCE836_054140 (RfaG) [AUX33259.1]; SOCE836_082580 [AUX36052.1]; SOCE836_072430 (RfaG) [AUX35055.1]; SOCE836_105210 [AUX38280.1]; SOCE836_031340 [AUX31017.1]; SOCE836_088110 (RfaG) [AUX36603.1]; SOCE836_003940 (RfaG) [AUX28324.1]; SOCE836_060600 (GlgA) [AUX33893.1]; SOCE836_105430 [AUX38302.1]; SOCE836_018260 (RfaG) [AUX29734.1]; SOCE836_003920 (RfaG) [AUX28322.1]; SOCE836_082570 [AUX36051.1]; SOCE836_081560 [AUX35954.1]
GT4+GT4 (1): SOCE836_082410 [AUX36037.1]
GT5 (2): SOCE836_015840 (GlgA) [AUX29494.1]; SOCE836_040260 (GlgA) [AUX31893.1]
GT20 (2): SOCE836_042280 [AUX32092.1]; SOCE836_007530 [AUX28672.1]
GT21 (1): SOCE836_107570 [AUX38513.1]
GT28 (1): SOCE836_021760 [AUX30079.1]
GT35 (1): SOCE836_057370 (GlgP) [AUX33577.1]
GT51 (4): SOCE836_000400 (PbP) [AUX27972.1]; SOCE836_032560 (MtgA) [AUX31132.1]; SOCE836_005890 (PbP) [AUX28517.1]; SOCE836_057590 [AUX33598.1]
GT87 (1): SOCE836_089470 [AUX36732.1]
GT89 (2): SOCE836_038140 [AUX31683.1]; SOCE836_000690 [AUX28001.1]
GT119 (2): SOCE836_021750 (FtsW) [AUX30078.1]; SOCE836_030650 (MrdB) [AUX30951.1]
GTnc (1): SOCE836_015330 (RfaG) [AUX29443.1]
PL1 (7): SOCE836_008480 (PeL) [AUX28766.1]; SOCE836_073780 (PeL) [AUX35189.1]; SOCE836_016820 [AUX29591.1]; SOCE836_043550 [AUX32218.1]; SOCE836_061980 [AUX34030.1]; SOCE836_016840 (PeL) [AUX29593.1]; SOCE836_073440 (PeL) [AUX35155.1]
PL3 (1): SOCE836_043530 [AUX32216.1]
PL9 (3): SOCE836_013810 [AUX29293.1]; SOCE836_011790 [AUX29092.1]; SOCE836_033780 [AUX31249.1]
PL10 (1): SOCE836_043450 (PeL) [AUX32208.1]
PL11 (2): SOCE836_038900 [AUX31758.1]; SOCE836_042250 [AUX32089.1]
PL12 (1): SOCE836_088120 (fragment) [AUX36604.1]
PL42 (1): SOCE836_108110 [AUX38564.1]
PLnc (3): SOCE836_083230 [AUX36117.1]; SOCE836_084720 [AUX36265.1]; SOCE836_007540 [AUX28673.1]
CE1 (2): SOCE836_023420 [AUX30243.1]; SOCE836_060450 [AUX33878.1]
CE2 (1): SOCE836_072370 [AUX35049.1]
CE3 (3): SOCE836_028450 (fragment) [AUX30734.1]; SOCE836_080700 [AUX35869.1]; SOCE836_002770 (fragment) [AUX28209.1]
CE4 (1): SOCE836_100560 [AUX37820.1]
CE6 (2): SOCE836_041750 [AUX32039.1]; SOCE836_101730 [AUX37935.1]
CE8 (2): SOCE836_016830 [AUX29592.1]; SOCE836_086240 [AUX36417.1]
CE9 (1): SOCE836_034180 (NagA) [AUX31289.1]
CE12 (2): SOCE836_020100 [AUX29916.1]; SOCE836_067290 [AUX34555.1]
CE15 (5): SOCE836_012240 [AUX29136.1]; SOCE836_029270 [AUX30814.1]; SOCE836_073480 [AUX35159.1]; SOCE836_106130 [AUX38369.1]; SOCE836_085420 [AUX36335.1]
CEnc (1): SOCE836_036350 [AUX31504.1]
CBM2 (7): SOCE836_105920 [AUX38348.1]; SOCE836_102110 [AUX37973.1]; SOCE836_013570 [AUX29269.1]; SOCE836_019700 [AUX29877.1]; SOCE836_035520 [AUX31423.1]; SOCE836_068490 [AUX34673.1]; SOCE836_051770 [AUX33025.1]
CBM2+CE15 (1): SOCE836_011230 [AUX29038.1]
CBM2+CE3 (1): SOCE836_089980 [AUX36783.1]
CBM2+GH10 (1): SOCE836_010440 [AUX28959.1]
CBM2+GH11 (1): SOCE836_083200 [AUX36114.1]
CBM2+GH62 (1): SOCE836_100690 [AUX37833.1]
CBM2+PL11 (1): SOCE836_020110 [AUX29917.1]
CBM3 (2): SOCE836_067010 [AUX34527.1]; SOCE836_000810 [AUX28013.1]
CBM3+GHnc (1): SOCE836_042620 (fragment) [AUX32126.1]
CBM4 (1): SOCE836_075790 [AUX35388.1]
CBM4+GH9 (1): SOCE836_027750 [AUX30666.1]
CBM5 (2): SOCE836_039570 [AUX31824.1]; SOCE836_059200 [AUX33756.1]
CBM12+GH18 (2): SOCE836_019680 [AUX29875.1]; SOCE836_034150 [AUX31286.1]
CBM13 (5): SOCE836_034770 [AUX31348.1]; SOCE836_012250 [AUX29137.1]; SOCE836_057220 [AUX33562.1]; SOCE836_067110 (fragment) [AUX34537.1]; SOCE836_020470 [AUX29952.1]
CBM21 (1): SOCE836_019010 [AUX29808.1]
CBM32 (1): SOCE836_061250 [AUX33957.1]
CBM35 (1): SOCE836_038930 [AUX31761.1]
CBM44 (1): SOCE836_029180 [AUX30805.1]
CBM48+GH13 (4): SOCE836_086590 [AUX36452.1]; SOCE836_030270 (GlgX) [AUX30913.1]; SOCE836_018300 (GlgX) [AUX29738.1]; SOCE836_059050 (GlgB) [AUX33741.1]
CBM50 (3): SOCE836_005570 [AUX28487.1]; SOCE836_077900 [AUX35595.1]; SOCE836_093870 (MepA) [AUX37165.1]
CBM63 (2): SOCE836_035530 [AUX31424.1]; SOCE836_091820 [AUX36963.1]
CBM66 (1): SOCE836_011780 [AUX29091.1]
CBM84+PL3 (1): SOCE836_104150 (PeL) [AUX38175.1]
CBMnc (5): SOCE836_016670 [AUX29576.1]; SOCE836_004550 [AUX28385.1]; SOCE836_020250 [AUX29930.1]; SOCE836_102320 [AUX37994.1]; SOCE836_050500 [AUX32898.1]
CBMnc+CEnc (1): SOCE836_020260 [AUX29931.1]
CBMnc+GH10 (2): SOCE836_024510 [AUX30348.1]; SOCE836_093460 [AUX37125.1]
CBMnc+GH62 (1): SOCE836_024520 [AUX30349.1]

The entry described above is Sorangium cellulosum So ce836.